putrescine biosynthesis III

Organism: Citrullus lanatus subsp. vulgaris cv. Charleston Gray
Source: WatermelonCyc enzyme list, placed on PMN pathways by enzyme name (computationally predicted pathway/genome database)

Identifier: PWY-46
Synonyms: ODC pathway
Pathway class: Putrescine Biosynthesis
Part of: superpathway of polyamine biosynthesis II
Linked pathways: putrescine -> spermidine biosynthesis I
Evidence in the reference record: experimental

Summary (from the reference record of this pathway):
General Backround The polyamines (the most common of which are putrescine, spermidine, and spermine) are a group of positively charged organic polycations that are involved in many biological processes, including binding to nucleic acids, stabilizing membranes, and stimulating several enzymes [PMID 3157043, 4873311, 1409623, 2185470]. While it is clear that polyamines are essential for normal cell growth, we still do not fully understand their specific molecular functions in vivo [PMID 3157043]. putrescine and spermidine are found in all life forms, and spermine is found mostly in eukaryotes. putrescine can be formed either directly from L-ornithine by ornithine decarboxylase (ODC) (see putrescine biosynthesis III) or indirectly from L-arginine by arginine decarboxylase (ADC) (see putrescine biosynthesis I and putrescine biosynthesis II). While the ODC pathway was considered the only mammalian pathway for polyamine biosynthesis, recently the presence of the ADC pathway in mammals has been demonstrated [PMID 11804860, 14738999]. In higher plants the presence of both pathways has been known for some time [PMID 11537482]. In bacteria, both pathways are common, and are often found side by side in the same organism [PMID 3157043]. About This Pathway In the ODC pathway putrescine is generated in a single reaction from L-ornithine by the enzyme ornithine decarboxylase. L-ornithine can be decarboxylated into putrescine for two purposes - either anabolically, for the generation of putrescine as a polyamine on its own, or as a precursor of spermidine, or catabolically, as a carbon and nitrogen source. Catabolic L-ornithine degradation is illustrated in the pathway superpathway of ornithine degradation. Enteric bacteria possess two forms of ornithine decarboxylase, a biosynthetic (or constitutive) form (for example, ornithine decarboxylase, biosynthetic), apparently present in all strains of Escherichia coli, and a biodegradative (or inducible) form (for example, ornithine decarboxylase, degradative), which is present in only some strains of Escherichia coli [PMID 3157043, 1939141]. Other organisms, such as Pseudomonas aeruginosa appear to have only a single ornithine decarboxylase, which is regulated in a complex manner to ensure proper expression for both polyamine biosynthesis and catabolism. Biosynthetic ornithine decarboxylase is inhibited by both putrescine and spermidine, and is activated by GTP and other nucleotides [PMID 4370496]. A synthetic compound, difluoromethylornithine, is a very potent mechanism-based (suicide) irreversible inhibitor of most ornithine decarboxylases, which has attracted much attention [PMID 6421528]. Interestingly, the Escherichia coli K-12 enzyme is completely immune to this inhibitor [PMID 6800359]. The formation of putrescine by the catalytic action of ornithine decarboxylase in Saccharomyces cerevisiae has been determined utilizing null mutants of the encoding gene (Δspe1) which are unable to grow but can be rescued by addition of polyamines to the growth medium [PMID 7929015, 7492339]. The regulation of the ornithine decarboxylase activity in yeast has been proposed to occur via an antizyme-like mechanism which controls the degradation of the enzyme [PMID 11535806].

Reactions in order:
1. H2O + L-arginine => urea + L-ornithine (EC 3.5.3.1; ARGINASE-RXN)
   enzyme: arginase, encoded by CLCG06G000480
2. L-ornithine + H+ => putrescine + CO2 (EC 4.1.1.17; ORNDECARBOX-RXN)
   enzyme: ornithine decarboxylase, encoded by CLCG08G013980, CLCG08G013990

Genes (3): CLCG06G000480, CLCG08G013980, CLCG08G013990
